Pyrimidine metabolism - Glacieibacterium megasporae
KEGG pathway pmea00240
Organism: Glacieibacterium megasporae (Prokaryotes > Bacteria > Alphaproteobacteria > Glacieibacterium)
Derived from the reference map by orthology, which does not show that the pathway is active here.
Class: Metabolism > Nucleotide metabolism

Pyrimidine deoxyribonucleotide biosynthesis, UDP => dTTP (module M00938, complete in this genome)
Step 1: UDP => dUDP. dUDP + Thioredoxin disulfide + H2O <=> Thioredoxin + UDP (R02018, EC 1.17.4.1). Catalysed by ribonucleoside-diphosphate reductase alpha chain: KTC28_14895; ribonucleoside-diphosphate reductase beta chain: KTC28_14890.
Step 2: dUDP <=> dUTP. ATP + dUDP <=> ADP + dUTP (R02331, EC 2.7.4.6). Catalysed by nucleoside-diphosphate kinase: ndk (KTC28_14375).
Step 3: dUTP => dUMP. dUTP + H2O <=> dUMP + Diphosphate (R02100, EC 3.6.1.23). Catalysed by dUTP diphosphatase: dut (KTC28_07925).
Step 4: dUMP => dTMP. dUMP + 5,10-Methylenetetrahydrofolate <=> Dihydrofolate + dTMP (R02101, EC 2.1.1.45). Catalysed by thymidylate synthase: thyA (KTC28_00795).
Step 5: dTMP => dTDP. ATP + dTMP <=> ADP + dTDP (R02094, EC 2.7.4.9). Catalysed by dTMP kinase: tmk (KTC28_13825).
Step 6: dTDP <=> dTTP. ATP + dTDP <=> ADP + dTTP (R02093, EC 2.7.4.6). Catalysed by nucleoside-diphosphate kinase: ndk.

Pyrimidine ribonucleotide biosynthesis, UMP => UDP/UTP,CDP/CTP (module M00052, complete in this genome)
Step 1: UMP <=> UDP. ATP + UMP <=> ADP + UDP (R00158, EC 2.7.4.22). Catalysed by uridylate kinase: pyrH (KTC28_13430).
Step 2: UDP <=> UTP. ATP + UDP <=> ADP + UTP (R00156, EC 2.7.4.6). Catalysed by nucleoside-diphosphate kinase: ndk.
Step 3: UTP => CTP. ATP + UTP + Ammonia <=> ADP + Orthophosphate + CTP (R00571, EC 6.3.4.2). Catalysed by CTP synthase: KTC28_12845. Alternatively: ATP + UTP + L-Glutamine + H2O <=> ADP + Orthophosphate + CTP + L-Glutamate (R00573, EC 6.3.4.2). Catalysed by CTP synthase: KTC28_12845.
Step 4: CTP <=> CDP. ATP + CDP <=> ADP + CTP (R00570, EC 2.7.4.6). Catalysed by nucleoside-diphosphate kinase: ndk.

Deoxyribonucleotide biosynthesis, ADP/GDP/CDP/UDP => dATP/dGTP/dCTP/dUTP (module M00053, complete in this genome)
Step 1: ADP => dADP. dADP + Thioredoxin disulfide + H2O <=> Thioredoxin + ADP (R02017, EC 1.17.4.1). Catalysed by ribonucleoside-diphosphate reductase alpha chain: KTC28_14895; ribonucleoside-diphosphate reductase beta chain: KTC28_14890.
Step 2: dADP => dATP. ATP + dADP <=> ADP + dATP (R01137, EC 2.7.4.6). Catalysed by nucleoside-diphosphate kinase: ndk.
Step 3: New starting compound: GDP => dGDP. dGDP + Thioredoxin disulfide + H2O <=> GDP + Thioredoxin (R02019, EC 1.17.4.1). Catalysed by ribonucleoside-diphosphate reductase alpha chain: KTC28_14895; ribonucleoside-diphosphate reductase beta chain: KTC28_14890.
Step 4: dGDP => dGTP. ATP + dGDP <=> ADP + dGTP (R01857, EC 2.7.4.6). Catalysed by nucleoside-diphosphate kinase: ndk.
Step 5: New starting compound: CDP => dCDP. dCDP + Thioredoxin disulfide + H2O <=> Thioredoxin + CDP (R02024, EC 1.17.4.1). Catalysed by ribonucleoside-diphosphate reductase alpha chain: KTC28_14895; ribonucleoside-diphosphate reductase beta chain: KTC28_14890.
Step 6: dCDP <=> dCTP. ATP + dCDP <=> ADP + dCTP (R02326, EC 2.7.4.6). Catalysed by nucleoside-diphosphate kinase: ndk.
Step 7: New starting compound: UDP => dUDP. Reaction R02018 (KTC28_14895, KTC28_14890), as in step 1 of module M00938.
Step 8: dUDP <=> dUTP. Reaction R02331 (ndk), as in step 2 of module M00938.

De novo pyrimidine biosynthesis, glutamine (+ PRPP) => UMP (module M00051, partly present)
Step 1: L-Glutamine => Carbamoyl phosphate. 2 ATP + L-Glutamine + HCO3- + H2O <=> 2 ADP + Orthophosphate + L-Glutamate + Carbamoyl phosphate (R00575, EC 6.3.5.5). Catalysed by carbamoyl-phosphate synthase large subunit: carB (KTC28_14050); carbamoyl-phosphate synthase small subunit: carA (KTC28_14065).
Step 2: Carbamoyl phosphate => N-Carbamoyl-L-aspartate. Carbamoyl phosphate + L-Aspartate <=> Orthophosphate + N-Carbamoyl-L-aspartate (R01397, EC 2.1.3.2). Catalysed by aspartate carbamoyltransferase catalytic subunit: KTC28_14840.
Step 3: N-Carbamoyl-L-aspartate <=> (S)-Dihydroorotate. (S)-Dihydroorotate + H2O <=> N-Carbamoyl-L-aspartate (R01993, EC 3.5.2.3). Catalysed by dihydroorotase: pyrC (KTC28_16105), KTC28_14835.
Step 4: (S)-Dihydroorotate <=> Orotate. (S)-Dihydroorotate + Quinone <=> Orotate + Hydroquinone (R01868, EC 1.3.5.2). Catalysed by dihydroorotate dehydrogenase: KTC28_05910.
Step 5: Orotate + 5-Phospho-alpha-D-ribose 1-diphosphate <=> Orotidine 5'-phosphate. Orotidine 5'-phosphate + Diphosphate <=> Orotate + 5-Phospho-alpha-D-ribose 1-diphosphate (R01870, EC 2.4.2.10). Catalysed by orotate phosphoribosyltransferase: pyrE (KTC28_00230).
Step 6: Orotidine 5'-phosphate => UMP. Orotidine 5'-phosphate <=> UMP + CO2 (R00965, EC 4.1.1.23). Catalysed by orotidine-5'-phosphate decarboxylase: pyrF (KTC28_06775).

Further reactions
3-Oxopropanoate => 3-Hydroxypropanoate. 3-Hydroxypropanoate + NADP+ <=> 3-Oxopropanoate + NADPH + H+ (R09289, EC 1.1.1.-). Catalysed by 3-hydroxypropanoate dehydrogenase: KTC28_01795, KTC28_02970.
UMP => Uridine. UMP + H2O <=> Uridine + Orthophosphate (R00963, EC 3.1.3.5). Catalysed by 5'/3'-nucleotidase: surE (KTC28_09440).
dUMP => dUDP. ATP + dUMP <=> ADP + dUDP (R02098, EC 2.7.4.9). Catalysed by dTMP kinase: tmk.
dUMP => Deoxyuridine. dUMP + H2O <=> Deoxyuridine + Orthophosphate (R02102, EC 3.1.3.5, 3.1.3.89). Catalysed by 5'/3'-nucleotidase: surE; 5'-nucleotidase: KTC28_19520.
dTMP => Thymidine. dTMP + H2O <=> Thymidine + Orthophosphate (R01569, EC 3.1.3.5, 3.1.3.89). Catalysed by 5'/3'-nucleotidase: surE; 5'-nucleotidase: KTC28_19520.
dTTP => dTMP. dTTP + H2O <=> dTMP + Diphosphate (R11323, EC 3.6.1.9, 3.6.1.-). Catalysed by nucleoside triphosphate diphosphatase: mazG (KTC28_13880); nucleoside triphosphate pyrophosphatase: KTC28_04110, KTC28_04290.
UTP => UMP. UTP + H2O <=> UMP + Diphosphate (R00662, EC 3.6.1.9, 3.6.1.-). Catalysed by nucleoside triphosphate diphosphatase: mazG; nucleoside triphosphate pyrophosphatase: KTC28_04110, KTC28_04290.
CTP => CMP. CTP + H2O <=> CMP + Diphosphate (R00515, EC 3.6.1.9, 3.6.1.-). Catalysed by nucleoside triphosphate diphosphatase: mazG; nucleoside triphosphate pyrophosphatase: KTC28_04110, KTC28_04290.
CMP => Cytidine. CMP + H2O <=> Cytidine + Orthophosphate (R00511, EC 3.1.3.5). Catalysed by 5'/3'-nucleotidase: surE.
CMP <=> CDP. ATP + CMP <=> ADP + CDP (R00512, EC 2.7.4.25). Catalysed by CMP/dCMP kinase: cmk (KTC28_06490).
dCMP => Deoxycytidine. dCMP + H2O <=> Deoxycytidine + Orthophosphate (R01664, EC 3.1.3.5, 3.1.3.89). Catalysed by 5'/3'-nucleotidase: surE; 5'-nucleotidase: KTC28_19520.
dCMP <=> dCDP. ATP + dCMP <=> ADP + dCDP (R01665, EC 2.7.4.25). Catalysed by CMP/dCMP kinase: cmk.
2'-Deoxy-5-hydroxymethylcytidine-5'-diphosphate => 2'-Deoxy-5-hydroxymethylcytidine-5'-triphosphate. 2'-Deoxy-5-hydroxymethylcytidine-5'-diphosphate + ATP <=> 2'-Deoxy-5-hydroxymethylcytidine-5'-triphosphate + ADP (R00139, EC 2.7.4.6). Catalysed by nucleoside-diphosphate kinase: ndk.
dCTP => dUTP. dCTP + H2O <=> dUTP + Ammonia (R02325, EC 3.5.4.13). Catalysed by dCTP deaminase: dcd (KTC28_08245), dcd (KTC28_04320).
3'-UMP => Uridine. 3'-UMP + H2O <=> Uridine + Orthophosphate (R01877, EC 3.1.3.6). Catalysed by 5'/3'-nucleotidase: surE.
3'-CMP => Cytidine. 3'-CMP + H2O <=> Cytidine + Orthophosphate (R02370, EC 3.1.3.6). Catalysed by 5'/3'-nucleotidase: surE.

Modules complete in this genome
Pyrimidine ribonucleotide biosynthesis, UMP => UDP/UTP,CDP/CTP (M00052)
Deoxyribonucleotide biosynthesis, ADP/GDP/CDP/UDP => dATP/dGTP/dCTP/dUTP (M00053)
Pyrimidine deoxyribonucleotide biosynthesis, UDP => dTTP (M00938)
